One subsystem of Tetrapisispora_blattae (Yeast-Species-GEMs, models), a genome-scale metabolic model of Henningerozyma blattae: 12 reactions and 6 genes.

1. 1-(5-phosphoribosyl)-5-[(5-phosphoribosylamino)methylideneamino)imidazole-4-carboxamide isomerase, EC 5.3.1.16
   1-(5-phospho-D-ribosyl)-5-[(5-phospho-D-ribosylamino)methylideneamino]imidazole-4-carboxamide → 5-[(5-phospho-1-deoxy-D-ribulos-1-ylamino)methylideneamino]-1-(5-phospho-D-ribosyl)imidazole-4-carboxamide  (cytoplasm)
   Genes: HIS6
   KEGG R04640; MetaNetX MNXR103169

2. aldehyde dehydrogenase (3-aminopropanal, NAD), EC 1.2.1.3
   3-aminopropanal + H2O + NAD → beta-alanine + 2 H+ + NADH  (cytoplasm)
   Genes: HFD1 or ALD2
   MetaNetX MNXR95748

3. aldehyde dehydrogenase (acetaldehyde, NADP), EC 1.2.1.4
   acetaldehyde + H2O + NADP(+) → acetate + 2 H+ + NADPH  (cytoplasm)
   Genes: ALD6
   KEGG R00711; MetaNetX MNXR95750

4. aldehyde dehydrogenase (acetylaldehyde, NAD), EC 1.2.1.5
   acetaldehyde + H2O + NAD → acetate + 2 H+ + NADH  (mitochondrion)
   Genes: ALD4
   KEGG R00710; MetaNetX MNXR95749

5. aldehyde dehydrogenase (acetylaldehyde, NADP), EC 1.2.1.5
   acetaldehyde + H2O + NADP(+) → acetate + 2 H+ + NADPH  (mitochondrion)
   Genes: ALD5 or ALD4
   KEGG R00711; MetaNetX MNXR95750

6. aldehyde dehydrogenase (indole-3-acetaldehyde, NAD), EC 1.2.1.5
   H2O + indol-3-ylacetaldehyde + NAD → 2 H+ + indole-3-acetate + NADH  (mitochondrion)
   Genes: ALD4
   KEGG R02678; MetaNetX MNXR95744

7. aldehyde dehydrogenase (indole-3-acetaldehyde, NADP), EC 1.2.1.4
   H2O + indol-3-ylacetaldehyde + NADP(+) → 2 H+ + indole-3-acetate + NADPH  (cytoplasm)
   Genes: ALD6
   MetaNetX MNXR95746

8. aldehyde dehydrogenase (indole-3-acetaldehyde, NADP), EC 1.2.1.5
   H2O + indol-3-ylacetaldehyde + NADP(+) → 2 H+ + indole-3-acetate + NADPH  (mitochondrion)
   Genes: ALD5 or ALD4
   MetaNetX MNXR95746

9. aldehyde dehydrogenase (phenylacetaldehyde, NAD), EC 1.2.1.3
   H2O + NAD + phenylacetaldehyde → 2 H+ + NADH + phenylacetic acid  (cytoplasm)
   Genes: ALD2
   KEGG R02536; MetaNetX MNXR95743

10. Aminobutyraldehyde dehydrogenase, EC 1.2.1.5
   4-aminobutanal + H2O + NAD → gamma-aminobutyrate + 2 H+ + NADH  (mitochondrion)
   Genes: ALD4
   KEGG R02549; MetaNetX MNXR95191

11. acetaldehyde dehydrogenase, EC 1.2.1.3
   acetaldehyde + H2O + NAD → acetate + H+ + NADH  (cytoplasm)
   Genes: HFD1 or ALD2 or ALD5 or ALD4
   KEGG R00711; MetaNetX MNXR95750

12. raffinose invertase, EC 5.3.1.16
   raffinose → D-fructose + melibiose  (extracellular)
   Genes: HIS6
   MetaNetX MNXR103420

Genes: HIS6, HFD1, ALD2, ALD6, ALD4, ALD5

Subsystem: Histidine metabolism